NAD(+) biosynthesis in Winogradskyella pacifica

Class: Cofactor biosynthesis. Proteins placed by automatic annotation (unreviewed entries).

Sub-pathway: nicotinate D-ribonucleotide from nicotinate
Step 1 of 1: nicotinate phosphoribosyltransferase (EC 6.3.4.21). Genes: DFQ09_10290 (A0A3D9MYY7)
  5-phospho-alpha-D-ribose 1-diphosphate + nicotinate + ATP + H2O = nicotinate beta-D-ribonucleotide + ADP + phosphate + diphosphate [RHEA:36163]

Sub-pathway: quinolinate from L-kynurenine
Step 1 of 3: kynurenine 3-monooxygenase (EC 1.14.13.9). Genes: kmo (DFQ09_101194, A0A3D9N5K0)
  L-kynurenine + NADPH + O2 + H(+) = 3-hydroxy-L-kynurenine + NADP(+) + H2O [RHEA:20545]
Step 2 of 3: kynureninase (EC 3.7.1.3). Genes: kynU (DFQ09_101193, A0A3D9N5H3)
  L-kynurenine + H2O = anthranilate + L-alanine + H(+) [RHEA:16813]
  3-hydroxy-L-kynurenine + H2O = 3-hydroxyanthranilate + L-alanine + H(+) [RHEA:25143]
Step 3 of 3: 3-hydroxyanthranilate 3,4-dioxygenase (EC 1.13.11.6). Genes: nbaC (DFQ09_101200, A0A3D9NA36)
  3-hydroxyanthranilate + O2 = (2Z,4Z)-2-amino-3-carboxymuconate 6-semialdehyde [RHEA:17953]

Sub-pathway: nicotinate D-ribonucleotide from quinolinate
Step 1 of 1: nicotinate-nucleotide diphosphorylase (carboxylating) (EC 2.4.2.19). Genes: DFQ09_103280 (A0A3D9MXU9)
  nicotinate beta-D-ribonucleotide + CO2 + diphosphate = quinolinate + 5-phospho-alpha-D-ribose 1-diphosphate + 2 H(+) [RHEA:12733]

Sub-pathway: deamido-NAD(+) from nicotinate D-ribonucleotide
Step 1 of 1: nicotinate-nucleotide adenylyltransferase (EC 2.7.7.18). Genes: nadD (DFQ09_105266, A0A3D9MB55)
  nicotinate beta-D-ribonucleotide + ATP + H(+) = deamido-NAD(+) + diphosphate [RHEA:22860]

Sub-pathway: NAD(+) from deamido-NAD(+) (ammonia route)
Step 1 of 1: NAD(+) synthase (EC 6.3.1.5). Genes: DFQ09_109123 (A0A3D9LKY7), nadE (DFQ09_103420, A0A3D9N2J5)
  deamido-NAD(+) + NH4(+) + ATP = AMP + diphosphate + NAD(+) + H(+) [RHEA:21188]
